Organism: Clostridium tagluense. Proteins placed by automatic annotation (unreviewed entries).

Sub-pathway: D-ribose 5-phosphate from beta-D-ribopyranose
Step 1 of 2: D-ribose pyranase (EC 5.4.99.62). Genes: rbsD (Ctaglu_23310, A0A401UMG0)
  beta-D-ribopyranose = beta-D-ribofuranose [RHEA:25432]
Step 2 of 2: ribokinase (EC 2.7.1.15). Genes: rbsK (Ctaglu_23300, A0A401UMD9)
  D-ribose + ATP = D-ribose 5-phosphate + ADP + H(+) [RHEA:13697]

Pathway: D-ribose degradation (carbohydrate metabolism) in Clostridium tagluense.
